Organism: Mus musculus (translated from human by orthology)
Evidence: text mining, prediction, high-throughput screens or automatic expansion of pathway diagrams; not curated as such by hand

Text-mined or predicted regulation:
- Atr acts on [this gene product] [RLIMS-P; PMID 22730303]
- Bcr (Breakpoint cluster region protein) acts on [this gene product] [REACH; PMID 15033353]
- Topbp1 (DNA topoisomerase 2-binding protein 1) acts on [this gene product] [Sparser; PMID 26811421]
- Signalling regulators without a cited paper, each acts on [this gene product]: Slc4a1 [REACH]
- Hr induces transcription of [this gene product] [ExTRI; PMID 20802511, 22587838, 23285190]
- Egr1 (Early growth response protein 1) induces transcription of [this gene product] [ExTRI, TFactS, DoRothEA confidence D; PMID 16398215]
- Stat5b (Signal transducer and activator of transcription 5B) induces transcription of [this gene product] [TFactS, DoRothEA confidence D; PMID 16398215]
- Transcription factors without a cited paper, each regulates transcription of [this gene product]: Ctcf, Foxa1, Gata3, Hnf4a, Spi1, Stat1 [PAZAR, DoRothEA confidence D]; E2f2, Myb [ARACNe-GTEx, RegNetwork, TRED, DoRothEA confidence D]; Hmgn3, Zbtb33 [ReMap, DoRothEA confidence D]; Sin3a [ENCODE-proximal]
- Phosphorylation at Thr13 by Plk1 [RLIMS-P; PMID 22325354, 24835992]; Slc4a1 [REACH]
- Phosphorylation at Ser14 by Chek1 [REACH; PMID 34197606]; Topbp1 [Sparser; PMID 26811421]; Slc4a1 [REACH]
- Phosphorylation at Thr309 by [this gene product] [REACH; PMID 24142626]; Atr [RLIMS-P; PMID 22730303]; Prkaa1 [PhosphoNetworks]
- Phosphorylation at Tyr315 by Bcr [REACH; PMID 15033353]; Atm [REACH; PMID 15279774]; Btk [PhosphoNetworks]

Target: Rad51
Identifier: Q08297
Protein name: DNA repair protein RAD51 homolog 1